UMP biosynthesis via de novo pathway in Alteromonas profundi

Class: Pyrimidine metabolism. Proteins placed by automatic annotation (unreviewed entries).

Sub-pathway: (S)-dihydroorotate from bicarbonate
Step 1 of 3: carbamoyl-phosphate synthase (glutamine-hydrolyzing) (EC 6.3.5.5); glutaminase (EC 3.5.1.2). Genes: carA (GTH32_07340, A0A7X5RKH8)
  hydrogencarbonate + L-glutamine + 2 ATP + H2O = carbamoyl phosphate + L-glutamate + 2 ADP + phosphate + 2 H(+) [RHEA:18633]
  L-glutamine + H2O = L-glutamate + NH4(+) [RHEA:15889]
Step 1 of 3: carbamoyl-phosphate synthase (glutamine-hydrolyzing) (EC 6.3.5.5); carbamoyl-phosphate synthase (ammonia) (EC 6.3.4.16). Genes: carB (GTH32_07345, A0A7X5LL64)
  hydrogencarbonate + L-glutamine + 2 ATP + H2O = carbamoyl phosphate + L-glutamate + 2 ADP + phosphate + 2 H(+) [RHEA:18633]
  hydrogencarbonate + NH4(+) + 2 ATP = carbamoyl phosphate + 2 ADP + phosphate + 2 H(+) [RHEA:18029]
Step 2 of 3: aspartate carbamoyltransferase (EC 2.1.3.2). Genes: GTH32_12995 (A0A7X5LMF9)
  carbamoyl phosphate + L-aspartate = N-carbamoyl-L-aspartate + phosphate + H(+) [RHEA:20013]
Step 3 of 3: dihydroorotase (EC 3.5.2.3). Genes: pyrC (GTH32_14735, A0A7X5RLZ7)
  (S)-dihydroorotate + H2O = N-carbamoyl-L-aspartate + H(+) [RHEA:24296]

Sub-pathway: orotate from (S)-dihydroorotate (quinone route)
Step 1 of 1: dihydroorotate dehydrogenase (quinone) (EC 1.3.5.2). Genes: pyrD (GTH32_08765, A0A7X5LL15)
  (S)-dihydroorotate + a quinone = orotate + a quinol [RHEA:30187]

Sub-pathway: UMP from orotate
Step 1 of 2: orotate phosphoribosyltransferase (EC 2.4.2.10). Genes: pyrE (GTH32_06445, A0A7X5RKN6)
  orotidine 5'-phosphate + diphosphate = orotate + 5-phospho-alpha-D-ribose 1-diphosphate [RHEA:10380]
Step 2 of 2: orotidine-5'-phosphate decarboxylase (EC 4.1.1.23). Genes: pyrF (GTH32_08370, A0A7X5LKV3)
  orotidine 5'-phosphate + H(+) = UMP + CO2 [RHEA:11596]
